Pyridoxal 5'-phosphate salvage in Flavobacterium segetis

Class: Cofactor metabolism. Proteins placed by automatic annotation (unreviewed entries).

Sub-pathway: pyridoxal 5'-phosphate from pyridoxine 5'-phosphate
Step 1 of 1: pyridoxal 5'-phosphate synthase (EC 1.4.3.5). Genes: pdxH (SAMN05444396_10577, A0A1M5HG72)
  pyridoxine 5'-phosphate + O2 = pyridoxal 5'-phosphate + H2O2 [RHEA:15149]
  pyridoxamine 5'-phosphate + O2 + H2O = pyridoxal 5'-phosphate + H2O2 + NH4(+) [RHEA:15817]
